# Ubiquinone and other terpenoid-quinone biosynthesis - Parascardovia denticolens
KEGG pathway pdo00130
Organism: Parascardovia denticolens (Prokaryotes > Bacteria > Actinomycetota > Parascardovia)
The steps and any description are KEGG's general ones. This genome's genes are matched to them by orthology.
Class: Metabolism > Metabolism of cofactors and vitamins

[Reactions]
  1,4-Dihydroxy-2-naphthoate + all-trans-Polyprenyl diphosphate => Demethylmenaquinol. all-trans-Polyprenyl diphosphate + 1,4-Dihydroxy-2-naphthoate <=> Demethylmenaquinol + Diphosphate + CO2 (R10757, EC 2.5.1.74). Catalysed by 1,4-dihydroxy-2-naphthoate polyprenyltransferase: PSDT_1144.
  Phylloquinone => Phylloquinol. Phylloquinone + NADH + H+ <=> Phylloquinol + NAD+ (R03816, EC 1.6.5.2). Catalysed by NAD(P)H dehydrogenase (quinone): PSDT_0022, PSDT_1389; NAD(P)H dehydrogenase (quinone): PSDT_0060.
  Menaquinone => Menaquinol. Menaquinone + H+ + NADH <=> Menaquinol + NAD+ (R02964, EC 1.6.5.2). Catalysed by NAD(P)H dehydrogenase (quinone): PSDT_0022, PSDT_1389; NAD(P)H dehydrogenase (quinone): PSDT_0060.
